# Nucleotide excision repair - Deinococcus radiophilus
KEGG pathway drd03420
Organism: Deinococcus radiophilus (Prokaryotes > Bacteria > Deinococcota > Deinococcus)
Genes are placed on KEGG's reference pathway by orthology. The organism may not use every step.
Class: Genetic Information Processing > Replication and repair

## Genes
LMT64_02550: DEAD/DEAH box helicase [K03723; EC 5.6.2.4]
uvrA (LMT64_00940): excinuclease ABC subunit UvrA [K03701]
uvrB (LMT64_01160): excinuclease ABC subunit UvrB [K03702]
uvrC (LMT64_04395): excinuclease ABC subunit UvrC [K03703]
LMT64_04035: ATP-dependent helicase [K03657; EC 5.6.2.4]
LMT64_13950: UvrD-helicase domain-containing protein [K03657; EC 5.6.2.4]
polA (LMT64_04740): DNA polymerase I [K02335; EC 2.7.7.7]
ligA (LMT64_03985): NAD-dependent DNA ligase LigA [K01972; EC 6.5.1.2]
